Anthocyanin biosynthesis in Populus trichocarpa x Populus deltoides

Class: Pigment biosynthesis. Proteins placed by automatic annotation (unreviewed entries).

Member: anthocyanidin 3-O-glucosyltransferase (EC 2.4.1.115). Genes: A9PIS0, A9PIW0, A9PJ08, A9PJJ4, M1HA59, M1HIP7
  an anthocyanidin + UDP-alpha-D-glucose + H(+) = an anthocyanidin 3-O-beta-D-glucoside + UDP [RHEA:20093]
